L-proline biosynthesis in Malikia granosa

Class: Amino-acid biosynthesis. Proteins placed by automatic annotation (unreviewed entries).

Sub-pathway: L-glutamate 5-semialdehyde from L-glutamate
Step 1 of 2: glutamate 5-kinase (EC 2.7.2.11). Genes: proB (C6P64_06710, A0A2S9K6B8)
  L-glutamate + ATP = L-glutamyl 5-phosphate + ADP [RHEA:14877]
Step 2 of 2: glutamate-5-semialdehyde dehydrogenase (EC 1.2.1.41). Genes: proA (C6P64_01285, A0A2S9K8R3)
  L-glutamate 5-semialdehyde + phosphate + NADP(+) = L-glutamyl 5-phosphate + NADPH + H(+) [RHEA:19541]

Sub-pathway: L-proline from L-glutamate 5-semialdehyde
Step 1 of 1: pyrroline-5-carboxylate reductase (EC 1.5.1.2). Genes: proC (C6P64_00500, A0A2S9K9R3)
  L-proline + NADP(+) = (S)-1-pyrroline-5-carboxylate + NADPH + 2 H(+) [RHEA:14109]
  L-proline + NAD(+) = (S)-1-pyrroline-5-carboxylate + NADH + 2 H(+) [RHEA:14105]
